Pathway: Butanoate metabolism - Pseudomonas defluvii
KEGG pathway pdeu00650
Organism: Pseudomonas defluvii (Prokaryotes > Bacteria > other Gammaproteobacteria > Pseudomonas)
Genes are placed on KEGG's reference pathway by orthology. The organism may not use every step.
Only part of this genome's gene assignments is listed here.
Class: Metabolism > Carbohydrate metabolism

[Reactions]
- Acetyl-CoA <=> Acetoacetyl-CoA. 2 Acetyl-CoA <=> CoA + Acetoacetyl-CoA (R00238, EC 2.3.1.9). Catalysed by acetyl-CoA C-acetyltransferase: QEP73_20630.
- Acetoacetate <=> (R)-3-Hydroxybutanoate. (R)-3-Hydroxybutanoate + NAD+ <=> Acetoacetate + NADH + H+ (R01361, EC 1.1.1.30). Catalysed by 3-hydroxybutyrate dehydrogenase: hbdH (QEP73_17920).
- 4-Aminobutanoate <=> Succinate semialdehyde. 4-Aminobutanoate + 2-Oxoglutarate <=> Succinate semialdehyde + L-Glutamate (R01648, EC 2.6.1.19). Catalysed by 5-aminovalerate/4-aminobutyrate aminotransferase: gabT (QEP73_03995), gabT (QEP73_18940).
- Succinate <=> Fumarate. Quinone + Succinate <=> Hydroquinone + Fumarate (R02164, EC 1.3.5.1). Catalysed by succinate dehydrogenase flavoprotein subunit: sdhA (QEP73_13045); succinate dehydrogenase cytochrome b subunit: sdhC (QEP73_13035); succinate dehydrogenase membrane anchor subunit: sdhD (QEP73_13040).
- Pyruvate => (S)-2-Acetolactate. (S)-2-Acetolactate + CO2 <=> 2 Pyruvate (R00226, EC 2.2.1.6). Catalysed by acetolactate synthase I/II/III large subunit: QEP73_01240, QEP73_04230; acetolactate synthase I/III small subunit: ilvN (QEP73_01235).
- Crotonoyl-CoA <=> (S)-3-Hydroxybutanoyl-CoA. (S)-3-Hydroxybutanoyl-CoA <=> Crotonoyl-CoA + H2O (R03026, EC 4.2.1.17). Catalysed by enoyl-CoA hydratase: QEP73_16735; 3-hydroxyacyl-CoA dehydrogenase / enoyl-CoA hydratase / 3-hydroxybutyryl-CoA epimerase / enoyl-CoA isomerase: fadB (QEP73_21185).
- (S)-3-Hydroxybutanoyl-CoA <=> Acetoacetyl-CoA. (S)-3-Hydroxybutanoyl-CoA + NAD+ <=> Acetoacetyl-CoA + NADH + H+ (R01975, EC 1.1.1.35). Catalysed by 3-hydroxyacyl-CoA dehydrogenase / enoyl-CoA hydratase / 3-hydroxybutyryl-CoA epimerase / enoyl-CoA isomerase: fadB.
- (S)-3-Hydroxybutanoyl-CoA <=> (R)-3-Hydroxybutanoyl-CoA (R03276, EC 5.1.2.3). Catalysed by 3-hydroxyacyl-CoA dehydrogenase / enoyl-CoA hydratase / 3-hydroxybutyryl-CoA epimerase / enoyl-CoA isomerase: fadB.
